fgenesh1_pg.11_#_47 targets
Coccomyxa subellipsoidea C-169, PlantRegMap

Method: promoter scan with the factor's binding motif, no further support

Genes with the motif in their promoter (17):
estExt_fgenesh1_pm.C_130075, fgenesh1_pg.14_#_172, estExt_Genemark1.C_110218, estExt_fgenesh1_pg.C_120067, Genemark1.1494_g, fgenesh1_kg.27_#_26_#_2953_1_CBOZ_CBPA, Genemark1.4093_g, estExt_Genemark1.C_70446, Genemark1.5061_g, Genemark1.8889_g, estExt_Genewise1Plus.C_60020, estExt_fgenesh1_pg.C_20487, estExt_Genemark1.C_180016, fgenesh1_pg.12_#_189, fgenesh1_pg.18_#_12, fgenesh1_pm.3_#_52, e_gw1.13.268.1
